Purine nucleoside salvage in Streptomyces alboflavus

Class: Purine metabolism. Proteins placed by automatic annotation (unreviewed entries).

Member: purine-nucleoside phosphorylase (EC 2.4.2.1). Genes: SMD44_03562 (A0A1Z1WCE7)
  a purine D-ribonucleoside + phosphate = a purine nucleobase + alpha-D-ribose 1-phosphate [RHEA:19805]
Member: purine-nucleoside phosphorylase (EC 2.4.2.1). Genes: punA (SMD44_05516, A0A1Z1WHX6)
  a purine 2'-deoxy-D-ribonucleoside + phosphate = a purine nucleobase + 2-deoxy-alpha-D-ribose 1-phosphate [RHEA:36431]
